Protein homeostasis > ubiquitin-proteasome system > membrane-associated protein degradation > ER-associated protein degradation (ERAD) > HRD1 E3 ubiquitin ligase complex > associated plant-specific component EBS7
Utricularia gibba, MapMan bin assignment (PLAZA 5.0)

Identifier: 19.2.4.2.1.5
Parent bin: Protein homeostasis > ubiquitin-proteasome system > membrane-associated protein degradation > ER-associated protein degradation (ERAD) > HRD1 E3 ubiquitin ligase complex

Genes assigned to this bin (2):
- unitig_699.g19404
- unitig_27.g24759
